Peptidoglycan biosynthesis in Halobacillus sp. BAB-2008
Subsystem of Halobacillus_sp_CORRECTED (javiersolerasanchez/TFG_MicrobialCommunity), a genome-scale metabolic model of Halobacillus sp. BAB-2008. It holds 6 reactions and 6 genes.
The model file names no subsystems; reactions are grouped by the subsystem or pathway that their identifiers have in BiGG, VMH, KEGG or MetaCyc, so a group may be only a fragment of its pathway.

- H2O + Bactoprenyl diphosphate => Phosphate + H+ + Undecaprenylphosphate in the cytosol_0. Undecaprenyl-diphosphate phosphohydrolase (EC 3.6.1.27), encoded by fig|1246484.3.peg.2821 or fig|1246484.3.peg.3231.
- Undecaprenylphosphate + UDPMurAc(oyl-L-Ala-D-gamma-Glu-L-Lys-D-Ala-D-Ala) <=> UMP + MurAc(oyl-L-Ala-D-gamma-Glu-L-Lys-D-Ala-D-Ala)-diphospho- undecaprenol in the cytosol_0. UDPMurAc(oyl-L-Ala-D-gamma-Glu-L-Lys-D-Ala-D-Ala):undecaprenyl- (EC 2.7.8.13), encoded by fig|1246484.3.peg.3424.
- Undecaprenylphosphate + UDP-N-acetylmuramoyl-L-alanyl-D-glutamyl-6-carboxy-L-lysyl-D-alanyl- D-alanine <=> UMP + Undecaprenyl-diphospho-N-acetylmuramoyl-L-alanyl-D-glutamyl-meso-2-6-diaminopimeloyl-D-alanyl-D-alanine in the cytosol_0. UDPMurAc(oyl-L-Ala-D-gamma-Glu-L-Lys-D-Ala-D-Ala):undecaprenyl- (EC 2.7.8.13), encoded by fig|1246484.3.peg.3424.
- UDP-N-acetylglucosamine + Undecaprenyl-diphospho-N-acetylmuramoyl-L-alanyl-D-glutamyl-meso-2-6-diaminopimeloyl-D-alanyl-D-alanine <=> UDP + Undecaprenyl-diphospho-N-acetylmuramoyl--N-acetylglucosamine-L-ala-D-glu-meso-2-6-diaminopimeloyl-D-ala-D-ala in the cytosol_0. UDP-N-acetylglucosamine-N-acetylmuramyl-(pentapeptide)pyrophosphoryl-undecaprenol N-acetylglucosamine transferase (EC 2.4.1.227), encoded by fig|1246484.3.peg.1203.
- UDP-N-acetylglucosamine + MurAc(oyl-L-Ala-D-gamma-Glu-L-Lys-D-Ala-D-Ala)-diphospho- undecaprenol <=> UDP + Undecaprenyl-diphospho-N-acetylmuramoyl-(N-acetylglucosamine)-L-alanyl-gamma-D-glutamyl-L-lysyl-D-alanyl-D-alanine in the cytosol_0. UDP-N-acetylglucosamine-N-acetylmuramyl-(pentapeptide)pyrophosphoryl-undecaprenol N-acetylglucosamine transferase (EC 2.4.1.227), encoded by fig|1246484.3.peg.1203.
- ATP + NH3 + Undecaprenyl-diphospho-N-acetylmuramoyl-(N-acetylglucosamine)-L-alanyl-gamma-D-glutamyl-L-lysyl-D-alanyl-D-alanine => ADP + Phosphate + H+ + Undecaprenyl-diphospho-N-acetylmuramoyl-(N-acetylglucosamine)-L-alanyl-D-isoglutaminyl-L-lysyl-D-alanyl-D-alanine in the cytosol_0. Undecaprenyl-diphospho-N-acetylmuramoyl-(N-acetylglucosamine)- (EC 6.3.5.-), encoded by fig|1246484.3.peg.4001 or fig|1246484.3.peg.3033.

Genes: fig|1246484.3.peg.1203, fig|1246484.3.peg.4001, fig|1246484.3.peg.3033, fig|1246484.3.peg.3424, fig|1246484.3.peg.2821, fig|1246484.3.peg.3231